Protoporphyrin-IX biosynthesis in Botrytis hyacinthi

Class: Porphyrin-containing compound metabolism. Proteins placed by automatic annotation (unreviewed entries).

Sub-pathway: 5-aminolevulinate from glycine
Step 1 of 1: 5-aminolevulinate synthase (EC 2.3.1.37). Genes: BHYA_0294g00090 (A0A4Z1GBG4)
  succinyl-CoA + glycine + H(+) = 5-aminolevulinate + CO2 + CoA [RHEA:12921]

Sub-pathway: coproporphyrinogen-III from 5-aminolevulinate
Step 1 of 4: porphobilinogen synthase (EC 4.2.1.24). Genes: BHYA_0097g00170 (A0A4Z1GQB8)
  2 5-aminolevulinate = porphobilinogen + 2 H2O + H(+) [RHEA:24064]
Step 2 of 4: hydroxymethylbilane synthase (EC 2.5.1.61). Genes: BHYA_0101g00270 (A0A4Z1GPV9)
  4 porphobilinogen + H2O = hydroxymethylbilane + 4 NH4(+) [RHEA:13185]
Step 4 of 4: uroporphyrinogen decarboxylase (EC 4.1.1.37). Genes: BHYA_0215g00120 (A0A4Z1GB47)
  uroporphyrinogen III + 4 H(+) = coproporphyrinogen III + 4 CO2 [RHEA:19865]
  uroporphyrinogen I + 4 H(+) = coproporphyrinogen I + 4 CO2 [RHEA:31239]

Sub-pathway: protoporphyrin-IX from protoporphyrinogen-IX
Step 1 of 1: protoporphyrinogen oxidase (EC 1.3.3.4). Genes: BHYA_0041g00170 (A0A4Z1GYL1)
  protoporphyrinogen IX + 3 O2 = protoporphyrin IX + 3 H2O2 [RHEA:25576]

Not placed at a step:
Other members. Genes: BHYA_0204g00070 (A0A4Z1GGH9), BHYA_0039g00560 (A0A4Z1GTU4)
